Proximal tubule bicarbonate reclamation - Ovis canadensis (bighorn sheep)
KEGG pathway ocan04964
Organism: Ovis canadensis (bighorn sheep) (Eukaryotes > Animals > Mammals > Artiodactyla)
The steps and any description are KEGG's general ones. This genome's genes are matched to them by orthology.
Only part of this genome's gene assignments is listed here.
Class: Organismal Systems > Excretory system

One of the major tasks of the renal proximal tubule (PT) is to secrete acid into the tubule lumen, thereby reabsorbing approximately 80% of the filtered bicarbonate (HCO3(-)), as well as generating "new HCO3(-)" for regulating blood pH. In the tubular lumen, filtered HCO3(-) combines with H(+) in a reaction catalyzed by CA IV. The CO2 thus produced rapidly diffuses into the tubular cells and is combined with water to produce intracellular H(+) and HCO3(-), catalyzed by soluble cytoplasmic CA II. HCO3(-) is then cotransported with Na(+) into blood via the NBC-1. The intracellular H(+) produced by CA II is secreted into the tubular lumen predominantly via the NHE-3. The PT creates the "new HCO3(-)" by taking glutamine and metabolizing it to two molecules each of NH4(+) and HCO3(-). The NH4(+) is excreted into the tubular lumen, and the HCO3(-) , which is "new HCO3(-) ," is returned to the blood, where it replaces the HCO3(-) lost earlier in the titration of nonvolatile acids.

Genes
GLUD1 (138430272): glutamate dehydrogenase (NAD(P)+) [K00261; EC 1.4.1.3]
GLS (138434053): glutaminase [K01425; EC 3.5.1.2]
GLS2 (138435869): glutaminase [K01425; EC 3.5.1.2]
ATP1B1 (138416446): sodium/potassium-transporting ATPase subunit beta [K01540]
138422136: sodium/potassium-transporting ATPase subunit beta [K01540]
ATP1B3 (138425736): sodium/potassium-transporting ATPase subunit beta [K01540]
138446292: sodium/potassium-transporting ATPase subunit beta [K01540]
ATP1B2 (138447470): sodium/potassium-transporting ATPase subunit beta [K01540]
ATP1B4 (138931162): sodium/potassium-transporting ATPase subunit beta [K01540]
SLC9A3 (138421773): solute carrier family 9 (sodium/hydrogen exchanger), member 3 [K12040]
SLC4A4 (138442616): solute carrier family 4 (sodium bicarbonate cotransporter), member 4 [K13575]
CA4 (138414855): carbonic anhydrase 4 [K18246; EC 4.2.1.1]
